Organism: Lupinus angustifolius. Proteins placed by automatic annotation (unreviewed entries).

Sub-pathway: 2-dehydro-3-deoxy-D-gluconate from pectin
Step 1 of 5: pectinesterase (EC 3.1.1.11). Genes: Q84K37, TanjilG_14362 (A0A1J7FUZ8), TanjilG_14536 (A0A1J7G4W6), TanjilG_31179 (A0A1J7G650), TanjilG_02938 (A0A1J7GG90), TanjilG_29114 (A0A1J7GI47), TanjilG_10026 (A0A1J7GKJ7), TanjilG_23936 (A0A1J7GP80), TanjilG_13026 (A0A1J7GRS1), TanjilG_13933 (A0A1J7GVG0), TanjilG_30819 (A0A1J7GVL4), TanjilG_13932 (A0A1J7GVQ2), TanjilG_14534 (A0A1J7H0P8), TanjilG_10024 (A0A1J7H373), TanjilG_31867 (A0A1J7H3R6), TanjilG_06686 (A0A1J7H5I4), TanjilG_06687 (A0A1J7H5J7), TanjilG_16348 (A0A1J7H780), TanjilG_21720 (A0A1J7HC35), TanjilG_22909 (A0A1J7HE40), TanjilG_29187 (A0A1J7HER0), TanjilG_10027 (A0A1J7HGU4), TanjilG_15226 (A0A1J7HJH0), TanjilG_19187 (A0A1J7HJZ3), TanjilG_25766 (A0A1J7HK91), TanjilG_10025 (A0A1J7HKL1), TanjilG_16489 (A0A1J7HKM7), TanjilG_01048 (A0A1J7HL12), TanjilG_23154 (A0A1J7HVD7), TanjilG_07770 (A0A1J7HVU6), TanjilG_14153 (A0A1J7I990), TanjilG_11434 (A0A1J7IGM7), TanjilG_23155 (A0A1J7IQQ0), TanjilG_06937 (A0A1J7IVG8), TanjilG_06632 (A0A394D9S3), TanjilG_31647 (A0A394DDI5), TanjilG_02779 (A0A394DDT0), TanjilG_07405 (A0A394DIG6), TanjilG_05446 (A0A4P1QT76), TanjilG_21478 (A0A4P1QU68), TanjilG_22212 (A0A4P1QU94), TanjilG_22210 (A0A4P1QU95), TanjilG_21616 (A0A4P1QUJ7), TanjilG_21479 (A0A4P1QUK0), TanjilG_07462 (A0A4P1QUU0), TanjilG_07463 (A0A4P1QUU3), TanjilG_07499 (A0A4P1QUV6), TanjilG_21534 (A0A4P1QUY2), TanjilG_07498 (A0A4P1QV08), TanjilG_07461 (A0A4P1QV11), TanjilG_06891 (A0A4P1QVE7), TanjilG_27044 (A0A4P1QW06), TanjilG_08689 (A0A4P1QX55), TanjilG_07081 (A0A4P1QY81), TanjilG_16664 (A0A4P1QZE3), TanjilG_16665 (A0A4P1QZZ8), TanjilG_32340 (A0A4P1R0E5), TanjilG_05819 (A0A4P1R3F0), TanjilG_05090 (A0A4P1R5G6), TanjilG_29666 (A0A4P1R5U4), TanjilG_28861 (A0A4P1R8U0), TanjilG_02674 (A0A4P1RB84), TanjilG_02738 (A0A4P1RBD1), TanjilG_02737 (A0A4P1RBE1), TanjilG_02739 (A0A4P1RBL8), TanjilG_02681 (A0A4P1RBQ5), TanjilG_02721 (A0A4P1RBU2), TanjilG_02720 (A0A4P1RBX7), TanjilG_32721 (A0A4P1RFJ7), TanjilG_28122 (A0A4P1RH83), TanjilG_04210 (A0A4P1RK21), TanjilG_15466 (A0A4P1RKV2), TanjilG_15425 (A0A4P1RKX7), TanjilG_15465 (A0A4P1RL16), TanjilG_15424 (A0A4P1RLH3), TanjilG_04496 (A0A4P1RQQ5), TanjilG_22565 (A0A4P1RSJ2), TanjilG_29044 (A0A4P1RT12), TanjilG_22656 (A0A4P1RTA9), TanjilG_22598 (A0A4P1RTF6), TanjilG_31290 (A0A4P1RTG5), TanjilG_31291 (A0A4P1RTY6), TanjilG_13527 (A0A4P1RVE7)
  [(1->4)-alpha-D-galacturonosyl methyl ester](n) + n H2O = [(1->4)-alpha-D-galacturonosyl](n) + n methanol + n H(+) [RHEA:22380]

Not placed at a step:
Member: leucine--tRNA ligase (EC 6.1.1.4). Genes: TanjilG_26410 (A0A4P1R2S7)
  tRNA(Leu) + L-leucine + ATP = L-leucyl-tRNA(Leu) + AMP + diphosphate [RHEA:11688]
Other members. Genes: TanjilG_06610 (A0A1J7FVF7), TanjilG_29225 (A0A1J7G124), TanjilG_11017 (A0A1J7GAV6), TanjilG_30810 (A0A1J7GCS3), TanjilG_11578 (A0A1J7GCW8), TanjilG_11113 (A0A1J7GMJ1), TanjilG_01793 (A0A1J7H0A5), TanjilG_18308 (A0A1J7H229), TanjilG_03715 (A0A1J7H2K9), TanjilG_08471 (A0A1J7H3X2), TanjilG_16189 (A0A1J7H6U0), TanjilG_15697 (A0A1J7HHH6), TanjilG_14202 (A0A1J7HKS6), TanjilG_11896 (A0A1J7HMT9), TanjilG_21057 (A0A1J7I205), TanjilG_06936 (A0A1J7IDT3), TanjilG_21014 (A0A394DBH8), TanjilG_32660 (A0A394DDK6), TanjilG_31412 (A0A394DH11), TanjilG_17811 (A0A394DK63), TanjilG_26669 (A0A394DLI3), TanjilG_05628 (A0A4P1QSG4), TanjilG_07512 (A0A4P1QV60), TanjilG_07080 (A0A4P1QXR7), TanjilG_16779 (A0A4P1QZW2), TanjilG_26347 (A0A4P1R2I6), TanjilG_27538 (A0A4P1R381), TanjilG_27539 (A0A4P1R3P5), TanjilG_10419 (A0A4P1R417), TanjilG_00816 (A0A4P1R8K7), TanjilG_08618 (A0A4P1R8T5), TanjilG_04099 (A0A4P1RBB7), TanjilG_04189 (A0A4P1RJP0), TanjilG_15402 (A0A4P1RKQ0), TanjilG_08562 (A0A4P1RNS8), TanjilG_04226 (A0A4P1RPL0), TanjilG_19088 (A0A4P1RRT6), TanjilG_19112 (A0A4P1RRW3), TanjilG_22573 (A0A4P1RT07), TanjilG_31446 (A0A4P1RTD9), TanjilG_25336 (A0A4P1RV88)

Pathway: pectin degradation (glycan metabolism) in Lupinus angustifolius.
